Organism: Thamnocephalis sphaerospora. Proteins placed by automatic annotation (unreviewed entries).

Other members. Genes: THASP1DRAFT_33729 (A0A4P9XG11), THASP1DRAFT_20741 (A0A4P9XGK0), THASP1DRAFT_3950 (A0A4P9XH57), THASP1DRAFT_19190 (A0A4P9XJG1), THASP1DRAFT_17672 (A0A4P9XM97), THASP1DRAFT_18302 (A0A4P9XMH1), THASP1DRAFT_30071 (A0A4P9XQ16), THASP1DRAFT_8028 (A0A4P9XQR3), THASP1DRAFT_21916 (A0A4P9XVS0), THASP1DRAFT_21819 (A0A4P9XYJ5), THASP1DRAFT_27051 (A0A4P9XYM3), THASP1DRAFT_19713 (A0A4V1IVW9), THASP1DRAFT_34611 (A0A4V1IWT4)

Pathway: glycosylphosphatidylinositol-anchor biosynthesis (glycolipid biosynthesis) in Thamnocephalis sphaerospora.
